16bestgem Ascophyllum nodosum MALE, a genome-scale metabolic model of Ascophyllum nodosum: subsystems with one or two reactions (part 5 of 12)

dTDP-L-mycarose biosynthesis
- dTTP + α-D-glucopyranose 1-phosphate + H+ -> dTDP-α-D-glucose + diphosphate in the cytosol. dTTP:alpha-D-glucose-1-phosphate thymidylyltransferase, encoded by A_nodosum_M_contig3334_1_1.
- dTDP-α-D-glucose -> dTDP-4-dehydro-6-deoxy-α-D-glucopyranose + H2O in the cytosol. dTDPglucose 4,6-hydro-lyase, encoded by (A_nodosum_M_contig2533_8_2) or (A_nodosum_M_contig1406_10_2) or (A_nodosum_M_contig1674_20_6 and A_nodosum_M_contig419_45_1) or (A_nodosum_M_contig419_45_1) or (A_nodosum_M_contig80_22_2) or (A_nodosum_M_contig1674_20_6).

dTDP-beta-L-4-epi-vancosamine biosynthesis
- dTTP + α-D-glucopyranose 1-phosphate + H+ -> dTDP-α-D-glucose + diphosphate in the cytosol. dTTP:alpha-D-glucose-1-phosphate thymidylyltransferase, encoded by A_nodosum_M_contig3334_1_1.
- dTDP-α-D-glucose -> dTDP-4-dehydro-6-deoxy-α-D-glucopyranose + H2O in the cytosol. dTDPglucose 4,6-hydro-lyase, encoded by (A_nodosum_M_contig2533_8_2) or (A_nodosum_M_contig1406_10_2) or (A_nodosum_M_contig1674_20_6 and A_nodosum_M_contig419_45_1) or (A_nodosum_M_contig419_45_1) or (A_nodosum_M_contig80_22_2) or (A_nodosum_M_contig1674_20_6).

dTDP-N-acetylviosamine biosynthesis
- dTTP + α-D-glucopyranose 1-phosphate + H+ -> dTDP-α-D-glucose + diphosphate in the cytosol. dTTP:alpha-D-glucose-1-phosphate thymidylyltransferase, encoded by A_nodosum_M_contig3334_1_1.
- dTDP-α-D-glucose -> dTDP-4-dehydro-6-deoxy-α-D-glucopyranose + H2O in the cytosol. dTDPglucose 4,6-hydro-lyase, encoded by (A_nodosum_M_contig2533_8_2) or (A_nodosum_M_contig1406_10_2) or (A_nodosum_M_contig1674_20_6 and A_nodosum_M_contig419_45_1) or (A_nodosum_M_contig419_45_1) or (A_nodosum_M_contig80_22_2) or (A_nodosum_M_contig1674_20_6).

pyrimidine deoxyribonucleotides dephosphorylation
- dUTP + H2O -> diphosphate + H+ + dUMP in the cytosol. nucleoside-triphosphate diphosphatase, encoded by (A_nodosum_M_contig96_49_2) or (A_nodosum_M_contig124_40_1) or (A_nodosum_M_contig1931_1_1) or (A_nodosum_M_contig1877_7_2) or (A_nodosum_M_contig80_28_112) or (A_nodosum_M_contig543_19_2) or (A_nodosum_M_contig5893_2_7 and A_nodosum_M_contig7000_3_1) or (A_nodosum_M_contig157_6_6) or (A_nodosum_M_contig1198_2_1 and A_nodosum_M_contig1124_5_2) or (A_nodosum_M_contig122_20_1) or (A_nodosum_M_contig1205_3_1) or (A_nodosum_M_contig1889_1_3) or (A_nodosum_M_contig13_33_1) or (A_nodosum_M_contig5_95_1) or (A_nodosum_M_contig7000_3_1) or (A_nodosum_M_contig1178_14_4) or (A_nodosum_M_contig935_8_1) or (A_nodosum_M_contig204_52_2) or (A_nodosum_M_contig2346_7_1) or (A_nodosum_M_contig239_66_1) or (A_nodosum_M_contig254_10_1).

thiazole component of thiamine diphosphate biosynthesis II
- H+ + pyruvate + D-glyceraldehyde 3-phosphate -> 1-deoxy-D-xylulose 5-phosphate + CO2 in the cytosol. 1-Deoxy-D-xylulose-5-phosphate pyruvate-lyase (carboxylating), encoded by (A_nodosum_M_contig578_18_1) or (A_nodosum_M_contig2065_6_1).
- 1-deoxy-D-xylulose 5-phosphate + 2-iminoacetate + a thiocarboxylated-[ThiS sulfur-carrier protein] -> 2-[(2R,5Z)-2-carboxy-4-methylthiazol-5(2H)-ylidene]ethyl phosphate + 2 H2O + a [ThiS sulfur-carrier protein] in the cytosol. thiazole synthase, encoded by A_nodosum_M_contig2489_44_1.

fatty acid beta-oxidation III (unsaturated, odd number)
- a (3Z)-alk-3-enoyl-CoA <-> a (2E)-2-enoyl-CoA in the cytosol. Acetylene-allene isomerase, encoded by (A_nodosum_M_contig12_59_4) or (A_nodosum_M_contig2758_4_2) or (A_nodosum_M_contig154_55_1).

unsaturated, even numbered fatty acid beta-oxidation
- a (2E)-2-enoyl-CoA + H2O -> a 2,3,4-saturated (3S)-3-hydroxyacyl-CoA in the cytosol. (3S)-3-hydroxyacyl-CoA hydro-lyase, encoded by (A_nodosum_M_contig1156_9_4) or (A_nodosum_M_contig265_35_2) or (A_nodosum_M_contig305_1_4) or (A_nodosum_M_contig192_53_1) or (A_nodosum_M_contig154_55_1) or (A_nodosum_M_contig1081_4_1 and A_nodosum_M_contig171_79_2) or (A_nodosum_M_contig1880_16_2) or (A_nodosum_M_contig1653_13_1 and A_nodosum_M_contig192_53_1) or (A_nodosum_M_contig1653_13_1) or (A_nodosum_M_contig12_59_4) or (A_nodosum_M_contig260_58_2) or (A_nodosum_M_contig474_27_1) or (A_nodosum_M_contig7071_1_1).

enterobactin biosynthesis
- an apo-[EntB aryl-carrier protein] + CoA -> a holo-[EntB aryl-carrier protein] + adenosine 3',5'-bisphosphate + H+ in the cytosol. holo-[acyl-carrier-protein] synthase, encoded by (A_nodosum_M_contig306_23_2) or (A_nodosum_M_contig4_210_1).
- an apo-[EntF L-seryl-carrier protein] + CoA -> a holo-[EntF L-seryl-carrier protein] + adenosine 3',5'-bisphosphate + H+ in the cytosol. holo-[acyl-carrier-protein] synthase, encoded by (A_nodosum_M_contig306_23_2) or (A_nodosum_M_contig4_210_1).

estradiol biosynthesis I (via estrone)
- 17β-estradiol + NADP+ <-> estrone + NADPH + H+ in the cytosol. Estradiol-17beta:NAD+ 17-oxidoreductase, encoded by (A_nodosum_M_contig711_18_2) or (A_nodosum_M_contig30_68_2) or (A_nodosum_M_contig746_10_1 and A_nodosum_M_contig746_11_1 and A_nodosum_M_contig746_17_1).

polyphosphate metabolism
- long chain polyphosphate + H2O -> long chain polyphosphate + phosphate in the cytosol. Polyphosphate phosphohydrolase, encoded by (A_nodosum_M_contig181_34_1) or (A_nodosum_M_contig51_117_1).
- ATP + long chain polyphosphate <-> ADP + long chain polyphosphate in the cytosol. polyphosphate kinase, encoded by A_nodosum_M_contig223_22_1.

flavin biosynthesis IV (mammalian)
- ATP + riboflavin -> FMN + ADP + H+ in the cytosol. ATP:riboflavin 5'-phosphotransferase, encoded by (A_nodosum_M_contig968_12_3) or (A_nodosum_M_contig1064_18_1) or (A_nodosum_M_contig1290_13_1) or (A_nodosum_M_contig1064_18_1 and A_nodosum_M_contig968_12_3).
- FMN + ATP + H+ <-> FAD + diphosphate in the cytosol. ATP:FMN adenylyltransferase, encoded by (A_nodosum_M_contig725_5_1) or (A_nodosum_M_contig493_14_1) or (A_nodosum_M_contig1064_18_1) or (A_nodosum_M_contig1064_18_1 and A_nodosum_M_contig968_12_3) or (A_nodosum_M_contig725_5_1 and A_nodosum_M_contig493_14_1) or (A_nodosum_M_contig1290_13_1) or (A_nodosum_M_contig968_12_3).

fusicoccin A biosynthesis
- (2E,6E)-farnesyl diphosphate + 3-methylbut-3-en-1-yl diphosphate -> geranylgeranyl diphosphate + diphosphate in the cytosol. trans,trans-Farnesyl-diphosphate:isopentenyl-diphosphate, encoded by (A_nodosum_M_contig10_165_2) or (A_nodosum_M_contig130_33_2) or (A_nodosum_M_contig45_98_2) or (A_nodosum_M_contig1504_7_2) or (A_nodosum_M_contig171_49_1) or (A_nodosum_M_contig1816_3_1) or (A_nodosum_M_contig168_15_1).

ophiobolin F biosynthesis
- (2E,6E)-farnesyl diphosphate + 3-methylbut-3-en-1-yl diphosphate -> geranylgeranyl diphosphate + diphosphate in the cytosol. trans,trans-Farnesyl-diphosphate:isopentenyl-diphosphate, encoded by (A_nodosum_M_contig10_165_2) or (A_nodosum_M_contig130_33_2) or (A_nodosum_M_contig45_98_2) or (A_nodosum_M_contig1504_7_2) or (A_nodosum_M_contig171_49_1) or (A_nodosum_M_contig1816_3_1) or (A_nodosum_M_contig168_15_1).

methyl phomopsenoate biosynthesis
- geranyl diphosphate + 3-methylbut-3-en-1-yl diphosphate -> (2E,6E)-farnesyl diphosphate + diphosphate in the cytosol. Geranyl-diphosphate:isopentenyl-diphosphate geranyltrans-transferase, encoded by (A_nodosum_M_contig45_98_2) or (A_nodosum_M_contig1504_7_2) or (A_nodosum_M_contig168_15_1) or (A_nodosum_M_contig1456_15_1) or (A_nodosum_M_contig709_16_1).
- (2E,6E)-farnesyl diphosphate + 3-methylbut-3-en-1-yl diphosphate -> geranylgeranyl diphosphate + diphosphate in the cytosol. trans,trans-Farnesyl-diphosphate:isopentenyl-diphosphate, encoded by (A_nodosum_M_contig10_165_2) or (A_nodosum_M_contig130_33_2) or (A_nodosum_M_contig45_98_2) or (A_nodosum_M_contig1504_7_2) or (A_nodosum_M_contig171_49_1) or (A_nodosum_M_contig1816_3_1) or (A_nodosum_M_contig168_15_1).

geranylgeranyl diphosphate biosynthesis
- (2E,6E)-farnesyl diphosphate + 3-methylbut-3-en-1-yl diphosphate -> geranylgeranyl diphosphate + diphosphate in the cytosol. trans,trans-Farnesyl-diphosphate:isopentenyl-diphosphate, encoded by (A_nodosum_M_contig10_165_2) or (A_nodosum_M_contig130_33_2) or (A_nodosum_M_contig45_98_2) or (A_nodosum_M_contig1504_7_2) or (A_nodosum_M_contig171_49_1) or (A_nodosum_M_contig1816_3_1) or (A_nodosum_M_contig168_15_1).

brassicicene C biosynthesis
- (2E,6E)-farnesyl diphosphate + 3-methylbut-3-en-1-yl diphosphate -> geranylgeranyl diphosphate + diphosphate in the cytosol. trans,trans-Farnesyl-diphosphate:isopentenyl-diphosphate, encoded by (A_nodosum_M_contig10_165_2) or (A_nodosum_M_contig130_33_2) or (A_nodosum_M_contig45_98_2) or (A_nodosum_M_contig1504_7_2) or (A_nodosum_M_contig171_49_1) or (A_nodosum_M_contig1816_3_1) or (A_nodosum_M_contig168_15_1).

paspaline biosynthesis
- (2E,6E)-farnesyl diphosphate + 3-methylbut-3-en-1-yl diphosphate -> geranylgeranyl diphosphate + diphosphate in the cytosol. trans,trans-Farnesyl-diphosphate:isopentenyl-diphosphate, encoded by (A_nodosum_M_contig10_165_2) or (A_nodosum_M_contig130_33_2) or (A_nodosum_M_contig45_98_2) or (A_nodosum_M_contig1504_7_2) or (A_nodosum_M_contig171_49_1) or (A_nodosum_M_contig1816_3_1) or (A_nodosum_M_contig168_15_1).

plaunotol biosynthesis
- (2E,6E)-farnesyl diphosphate + 3-methylbut-3-en-1-yl diphosphate -> geranylgeranyl diphosphate + diphosphate in the cytosol. trans,trans-Farnesyl-diphosphate:isopentenyl-diphosphate, encoded by (A_nodosum_M_contig10_165_2) or (A_nodosum_M_contig130_33_2) or (A_nodosum_M_contig45_98_2) or (A_nodosum_M_contig1504_7_2) or (A_nodosum_M_contig171_49_1) or (A_nodosum_M_contig1816_3_1) or (A_nodosum_M_contig168_15_1).

nitrate reduction VI (assimilatory)
- nitrite + 6 a reduced ferredoxin [iron-sulfur] cluster + 8 H+ -> ammonium + 2 H2O + 6 an oxidized ferredoxin [iron-sulfur] cluster in the cytosol. ammonia:ferredoxin oxidoreductase, encoded by (A_nodosum_M_contig374_30_3) or (A_nodosum_M_contig374_22_1).

nitrate reduction II (assimilatory)
- H+ + nitrate + NADH -> nitrite + H2O + NAD+ in the cytosol. NADH:nitrate oxidoreductase, encoded by (A_nodosum_M_contig1265_26_1) or (A_nodosum_M_contig589_17_2) or (A_nodosum_M_contig996_30_1).
- nitrite + 6 a reduced ferredoxin [iron-sulfur] cluster + 8 H+ -> ammonium + 2 H2O + 6 an oxidized ferredoxin [iron-sulfur] cluster in the cytosol. ammonia:ferredoxin oxidoreductase, encoded by (A_nodosum_M_contig374_30_3) or (A_nodosum_M_contig374_22_1).

iron reduction and absorption
- 2 a siderophore-bound Fe(III) + NADH -> 2 a siderophore-bound Fe(II) + NAD+ + H+ in the cytosol. NADH:Fe2+ oxidoreductase, encoded by (A_nodosum_M_contig6815_1_2) or (A_nodosum_M_contig3615_1_1) or (A_nodosum_M_contig1533_4_2) or (A_nodosum_M_contig26_52_1) or (A_nodosum_M_contig6155_1_1 and A_nodosum_M_contig542_1_1 and A_nodosum_M_contig2836_11_1 and A_nodosum_M_contig20_17_1 and A_nodosum_M_contig2018_8_1 and A_nodosum_M_contig2018_5_1 and A_nodosum_M_contig20_24_1 and A_nodosum_M_contig20_12_4 and A_nodosum_M_contig982_20_1 and A_nodosum_M_contig982_21_8 and A_nodosum_M_contig2018_7_1) or (A_nodosum_M_contig6815_1_2 and A_nodosum_M_contig3615_1_1).
- a siderophore-bound Fe(II) + H+ -> a siderophore + Fe2+ in the cytosol. RXN-14960, no gene assigned.

trans, trans-farnesyl diphosphate biosynthesis
- prenyl diphosphate + 3-methylbut-3-en-1-yl diphosphate -> geranyl diphosphate + diphosphate in the cytosol. Dimethylallyl-diphosphate:isopentenyl-diphosphate, encoded by (A_nodosum_M_contig171_49_1) or (A_nodosum_M_contig191_50_1) or (A_nodosum_M_contig10_165_2) or (A_nodosum_M_contig407_24_28) or (A_nodosum_M_contig511_28_1) or (A_nodosum_M_contig1456_15_1) or (A_nodosum_M_contig1816_3_1) or (A_nodosum_M_contig1504_7_2) or (A_nodosum_M_contig2059_10_3) or (A_nodosum_M_contig924_12_2 and A_nodosum_M_contig774_43_1) or (A_nodosum_M_contig93_42_2) or (A_nodosum_M_contig774_43_1) or (A_nodosum_M_contig9_32_1) or (A_nodosum_M_contig327_38_1) or (A_nodosum_M_contig168_15_1) or (A_nodosum_M_contig848_9_1) or (A_nodosum_M_contig130_33_2) or (A_nodosum_M_contig45_98_2) or (A_nodosum_M_contig924_12_2) or (A_nodosum_M_contig8234_1_1) or (A_nodosum_M_contig793_3_1) or (A_nodosum_M_contig12_56_1) or (A_nodosum_M_contig41_64_1) or (A_nodosum_M_contig709_16_1) or (A_nodosum_M_contig333_9_2) or (A_nodosum_M_contig4884_1_5) or (A_nodosum_M_contig435_8_2) or (A_nodosum_M_contig156_17_3) or (A_nodosum_M_contig271_54_2 and A_nodosum_M_contig9540_2_1) or (A_nodosum_M_contig1749_2_1 and A_nodosum_M_contig268_21_1).
- geranyl diphosphate + 3-methylbut-3-en-1-yl diphosphate -> (2E,6E)-farnesyl diphosphate + diphosphate in the cytosol. Geranyl-diphosphate:isopentenyl-diphosphate geranyltrans-transferase, encoded by (A_nodosum_M_contig45_98_2) or (A_nodosum_M_contig1504_7_2) or (A_nodosum_M_contig168_15_1) or (A_nodosum_M_contig1456_15_1) or (A_nodosum_M_contig709_16_1).

sucrose degradation I (sucrose phosphotransferase)
- β-D-fructofuranose + ATP -> H+ + β-D-fructofuranose 6-phosphate + ADP in the cytosol. ATP:D-fructose 6-phosphotransferase, encoded by (A_nodosum_M_contig89_50_1) or (A_nodosum_M_contig332_37_1 and A_nodosum_M_contig9969_2_1) or (A_nodosum_M_contig39_34_1) or (A_nodosum_M_contig9969_2_1) or (A_nodosum_M_contig1629_19_1) or (A_nodosum_M_contig1860_15_1).

sucrose degradation VII (sucrose 3-dehydrogenase)
- β-D-fructofuranose + ATP -> H+ + β-D-fructofuranose 6-phosphate + ADP in the cytosol. ATP:D-fructose 6-phosphotransferase, encoded by (A_nodosum_M_contig89_50_1) or (A_nodosum_M_contig332_37_1 and A_nodosum_M_contig9969_2_1) or (A_nodosum_M_contig39_34_1) or (A_nodosum_M_contig9969_2_1) or (A_nodosum_M_contig1629_19_1) or (A_nodosum_M_contig1860_15_1).

4-aminobutanoate degradation II
- 4-aminobutanoate + 2-oxoglutarate <-> L-glutamate + succinate semialdehyde in the cytosol. 4-Aminobutanoate:2-oxoglutarate aminotransferase, encoded by A_nodosum_M_contig34_16_2.
- succinate semialdehyde + NADP+ + H2O -> succinate + NADPH + 2 H+ in the cytosol. Succinate-semialdehyde:NADP+ oxidoreductase, encoded by (A_nodosum_M_contig1139_28_6) or (A_nodosum_M_contig315_17_2).

4-aminobutanoate degradation I
- 4-aminobutanoate + 2-oxoglutarate <-> L-glutamate + succinate semialdehyde in the cytosol. 4-Aminobutanoate:2-oxoglutarate aminotransferase, encoded by A_nodosum_M_contig34_16_2.
- succinate semialdehyde + H2O + NAD+ -> succinate + NADH + 2 H+ in the cytosol. Succinate-semialdehyde:NAD+ oxidoreductase, encoded by A_nodosum_M_contig1139_28_6.

4-aminobutanoate degradation III
- 4-aminobutanoate + 2-oxoglutarate <-> L-glutamate + succinate semialdehyde in the cytosol. 4-Aminobutanoate:2-oxoglutarate aminotransferase, encoded by A_nodosum_M_contig34_16_2.
- succinate semialdehyde + NAD(P)+ + H2O -> NAD(P)H + succinate + 2 H+ in the cytosol. Succinate-semialdehyde:NAD+ oxidoreductase, encoded by (A_nodosum_M_contig1139_28_6) or (A_nodosum_M_contig315_17_2).

4-aminobutanoate degradation V
- 4-aminobutanoate + 2-oxoglutarate <-> L-glutamate + succinate semialdehyde in the cytosol. 4-Aminobutanoate:2-oxoglutarate aminotransferase, encoded by A_nodosum_M_contig34_16_2.
- H2O + L-glutamate + NAD+ <-> 2-oxoglutarate + ammonium + NADH + H+ in the cytosol. L-Glutamate:NAD+ oxidoreductase (deaminating), encoded by (A_nodosum_M_contig712_7_8) or (A_nodosum_M_contig2343_8_1 and A_nodosum_M_contig98_75_1).

L-ascorbate biosynthesis VII (plants, D-galacturonate pathway)
- L-galactono-1,4-lactone + 2 an oxidized c-type cytochrome -> L-ascorbate + 2 a reduced c-type cytochrome + 3 H+ in the cytosol. GLDHase, encoded by (A_nodosum_M_contig19_108_2) or (A_nodosum_M_contig1138_1_1 and A_nodosum_M_contig510_18_1 and A_nodosum_M_contig1849_13_1) or (A_nodosum_M_contig1849_13_1) or (A_nodosum_M_contig1138_1_1 and A_nodosum_M_contig510_18_1) or (A_nodosum_M_contig409_21_1).
- D-galactopyranuronate <-> aldehydo-D-galacturonate in the cytosol. RXN-14753, no gene assigned.

lacto-series glycosphingolipids biosynthesis
- a lactotetraosylceramide + GDP-β-L-fucose -> a III2-α-fucosyllactotetraosylceramide + GDP + H+ in the cytosol. GDP fucose-lactose fucosyltransferase, encoded by A_nodosum_M_contig870_2_5.
- UDP-α-D-galactose + a β-D-glucosyl-N-acylsphingosine -> a lactosylceramide + H+ + UDP in the cytosol. 1-4 galactosyltransferase, encoded by A_nodosum_M_contig664_6_6.

pectin degradation II
- a homogalacturonan + H2O -> a homogalacturonan + D-galactopyranuronate in the cytosol. Poly(1,4-alpha-D-galacturonate) galacturonohydrolase, encoded by A_nodosum_M_contig585_11_1.
- D-galactopyranuronate <-> aldehydo-D-galacturonate in the cytosol. RXN-14753, no gene assigned.

tetrahydrofolate salvage from 5,10-methenyltetrahydrofolate
- a 5,10-methenyltetrahydrofolate + H2O <-> an N10-formyltetrahydrofolate + H+ in the cytosol. 5,10-Methenyltetrahydrofolate 5-hydrolase(decyclizing), encoded by (A_nodosum_M_contig260_41_2) or (A_nodosum_M_contig251_40_1) or (A_nodosum_M_contig181_24_1) or (A_nodosum_M_contig30_49_2).
- an N10-formyltetrahydrofolate + N1-(5-phospho-β-D-ribosyl)glycinamide <-> a tetrahydrofolate + N2-formyl-N1-(5-phospho-β-D-ribosyl)glycinamide + H+ in the cytosol. 10-Formyltetrahydrofolate:5'-phosphoribosylglycinamide, encoded by A_nodosum_M_contig797_4_1.

GDP-D-rhamnose biosynthesis
- GDP-α-D-mannose -> GDP-4-dehydro-α-D-rhamnose + H2O in the cytosol. GDPmannose 4,6-hydro-lyase, encoded by (A_nodosum_M_contig3803_6_1) or (A_nodosum_M_contig876_19_2) or (A_nodosum_M_contig3803_6_1 and A_nodosum_M_contig876_19_2).
- GDP-4-dehydro-α-D-rhamnose + NAD(P)H + H+ -> GDP-α-D-rhamnose + NAD(P)+ in the cytosol. GDP-4-dehydro-D-rhamnose reductase, encoded by A_nodosum_M_contig1139_18_2.

GDP-6-deoxy-D-talose biosynthesis
- GDP-α-D-mannose -> GDP-4-dehydro-α-D-rhamnose + H2O in the cytosol. GDPmannose 4,6-hydro-lyase, encoded by (A_nodosum_M_contig3803_6_1) or (A_nodosum_M_contig876_19_2) or (A_nodosum_M_contig3803_6_1 and A_nodosum_M_contig876_19_2).
- GDP-4-dehydro-α-D-rhamnose + NAD(P)H + H+ -> GDP-6-deoxy-α-D-talose + NAD(P)+ in the cytosol. GDP-4-dehydro-D-rhamnose reductase, encoded by A_nodosum_M_contig1139_18_2.

alginate biosynthesis II (bacterial)
- GDP-α-D-mannose + 2 NAD+ + H2O -> 3 H+ + GDP-α-D-mannuronate + 2 NADH in the cytosol. GDP-D-mannose:NAD+ 6-oxidoreductase, encoded by A_nodosum_M_contig323_6_1.
- mannuronan -> alginate in the cytosol. RXN-9839, encoded by (A_nodosum_M_contig2802_12_2) or (A_nodosum_M_contig61_43_1) or (A_nodosum_M_contig446_30_3) or (A_nodosum_M_contig8_136_1 and A_nodosum_M_contig3345_1_1 and A_nodosum_M_contig8_140_1) or (A_nodosum_M_contig2_192_3 and A_nodosum_M_contig2_182_2).

alginate biosynthesis I (algal)
- GDP-α-D-mannose + 2 NAD+ + H2O -> 3 H+ + GDP-α-D-mannuronate + 2 NADH in the cytosol. GDP-D-mannose:NAD+ 6-oxidoreductase, encoded by A_nodosum_M_contig323_6_1.
- mannuronan -> alginate in the cytosol. RXN-9839, encoded by (A_nodosum_M_contig2802_12_2) or (A_nodosum_M_contig61_43_1) or (A_nodosum_M_contig446_30_3) or (A_nodosum_M_contig8_136_1 and A_nodosum_M_contig3345_1_1 and A_nodosum_M_contig8_140_1) or (A_nodosum_M_contig2_192_3 and A_nodosum_M_contig2_182_2).

GDP-L-colitose biosynthesis
- GDP-α-D-mannose -> GDP-4-dehydro-α-D-rhamnose + H2O in the cytosol. GDPmannose 4,6-hydro-lyase, encoded by (A_nodosum_M_contig3803_6_1) or (A_nodosum_M_contig876_19_2) or (A_nodosum_M_contig3803_6_1 and A_nodosum_M_contig876_19_2).

GDP-D-perosamine biosynthesis
- GDP-α-D-mannose -> GDP-4-dehydro-α-D-rhamnose + H2O in the cytosol. GDPmannose 4,6-hydro-lyase, encoded by (A_nodosum_M_contig3803_6_1) or (A_nodosum_M_contig876_19_2) or (A_nodosum_M_contig3803_6_1 and A_nodosum_M_contig876_19_2).

GDP-mycosamine biosynthesis
- GDP-α-D-mannose -> GDP-4-dehydro-α-D-rhamnose + H2O in the cytosol. GDPmannose 4,6-hydro-lyase, encoded by (A_nodosum_M_contig3803_6_1) or (A_nodosum_M_contig876_19_2) or (A_nodosum_M_contig3803_6_1 and A_nodosum_M_contig876_19_2).

GDP-L-fucose biosynthesis I (from GDP-D-mannose)
- GDP-α-D-mannose -> GDP-4-dehydro-α-D-rhamnose + H2O in the cytosol. GDPmannose 4,6-hydro-lyase, encoded by (A_nodosum_M_contig3803_6_1) or (A_nodosum_M_contig876_19_2) or (A_nodosum_M_contig3803_6_1 and A_nodosum_M_contig876_19_2).

GDP-N-formyl-alpha-D-perosamine biosynthesis
- GDP-α-D-mannose -> GDP-4-dehydro-α-D-rhamnose + H2O in the cytosol. GDPmannose 4,6-hydro-lyase, encoded by (A_nodosum_M_contig3803_6_1) or (A_nodosum_M_contig876_19_2) or (A_nodosum_M_contig3803_6_1 and A_nodosum_M_contig876_19_2).

PWY-8225
- GDP-α-D-mannose -> GDP-4-dehydro-α-D-rhamnose + H2O in the cytosol. GDPmannose 4,6-hydro-lyase, encoded by (A_nodosum_M_contig3803_6_1) or (A_nodosum_M_contig876_19_2) or (A_nodosum_M_contig3803_6_1 and A_nodosum_M_contig876_19_2).

UDP-alpha-D-glucose biosynthesis I
- UTP + α-D-glucopyranose 1-phosphate + H+ <-> UDP-α-D-glucose + diphosphate in the cytosol. UTP:alpha-D-glucose-1-phosphate uridylyltransferase, encoded by (A_nodosum_M_contig419_53_3) or (A_nodosum_M_contig2446_2_6) or (A_nodosum_M_contig83_69_1) or (A_nodosum_M_contig161_13_4) or (A_nodosum_M_contig2453_12_1) or (A_nodosum_M_contig3084_1_4 and A_nodosum_M_contig926_2_1 and A_nodosum_M_contig5339_2_1) or (A_nodosum_M_contig17_56_1) or (A_nodosum_M_contig4619_2_1) or (A_nodosum_M_contig3084_1_4 and A_nodosum_M_contig161_13_4 and A_nodosum_M_contig926_2_1 and A_nodosum_M_contig5339_2_1) or (A_nodosum_M_contig313_51_3) or (A_nodosum_M_contig1036_40_1).
- α-D-glucopyranose 1-phosphate <-> D-glucopyranose 6-phosphate in the cytosol. alpha-D-Glucose 1-phosphate 1,6-phosphomutase, encoded by (A_nodosum_M_contig578_41_2) or (A_nodosum_M_contig2446_2_6) or (A_nodosum_M_contig552_38_2) or (A_nodosum_M_contig183_21_4) or (A_nodosum_M_contig75_104_2).

trehalose degradation IV
- D-glucopyranose + ATP -> D-glucopyranose 6-phosphate + ADP + H+ in the cytosol. ATP:D-glucose 6-phosphotransferase, encoded by (A_nodosum_M_contig92_11_1) or (A_nodosum_M_contig653_23_1) or (A_nodosum_M_contig39_34_1) or (A_nodosum_M_contig1860_15_1) or (A_nodosum_M_contig3313_3_1 and A_nodosum_M_contig3313_2_1 and A_nodosum_M_contig995_11_4) or (A_nodosum_M_contig3313_2_1) or (A_nodosum_M_contig332_37_1).

trehalose degradation I (low osmolarity)
- D-glucopyranose + ATP -> D-glucopyranose 6-phosphate + ADP + H+ in the cytosol. ATP:D-glucose 6-phosphotransferase, encoded by (A_nodosum_M_contig92_11_1) or (A_nodosum_M_contig653_23_1) or (A_nodosum_M_contig39_34_1) or (A_nodosum_M_contig1860_15_1) or (A_nodosum_M_contig3313_3_1 and A_nodosum_M_contig3313_2_1 and A_nodosum_M_contig995_11_4) or (A_nodosum_M_contig3313_2_1) or (A_nodosum_M_contig332_37_1).

trehalose degradation II (cytosolic)
- D-glucopyranose + ATP -> D-glucopyranose 6-phosphate + ADP + H+ in the cytosol. ATP:D-glucose 6-phosphotransferase, encoded by (A_nodosum_M_contig92_11_1) or (A_nodosum_M_contig653_23_1) or (A_nodosum_M_contig39_34_1) or (A_nodosum_M_contig1860_15_1) or (A_nodosum_M_contig3313_3_1 and A_nodosum_M_contig3313_2_1 and A_nodosum_M_contig995_11_4) or (A_nodosum_M_contig3313_2_1) or (A_nodosum_M_contig332_37_1).
- α,α-trehalose + H2O -> β-D-glucopyranose + α-D-glucopyranose in the cytosol. trehalase, encoded by (A_nodosum_M_contig132_30_1) or (A_nodosum_M_contig53_35_1) or (A_nodosum_M_contig2_58_1) or (A_nodosum_M_contig89_36_2) or (A_nodosum_M_contig175_57_2).

GDP-glucose biosynthesis
- D-glucopyranose + ATP -> D-glucopyranose 6-phosphate + ADP + H+ in the cytosol. ATP:D-glucose 6-phosphotransferase, encoded by (A_nodosum_M_contig92_11_1) or (A_nodosum_M_contig653_23_1) or (A_nodosum_M_contig39_34_1) or (A_nodosum_M_contig1860_15_1) or (A_nodosum_M_contig3313_3_1 and A_nodosum_M_contig3313_2_1 and A_nodosum_M_contig995_11_4) or (A_nodosum_M_contig3313_2_1) or (A_nodosum_M_contig332_37_1).
- α-D-glucopyranose 1-phosphate <-> D-glucopyranose 6-phosphate in the cytosol. alpha-D-Glucose 1-phosphate 1,6-phosphomutase, encoded by (A_nodosum_M_contig578_41_2) or (A_nodosum_M_contig2446_2_6) or (A_nodosum_M_contig552_38_2) or (A_nodosum_M_contig183_21_4) or (A_nodosum_M_contig75_104_2).

trehalose degradation V
- D-glucopyranose + ATP -> D-glucopyranose 6-phosphate + ADP + H+ in the cytosol. ATP:D-glucose 6-phosphotransferase, encoded by (A_nodosum_M_contig92_11_1) or (A_nodosum_M_contig653_23_1) or (A_nodosum_M_contig39_34_1) or (A_nodosum_M_contig1860_15_1) or (A_nodosum_M_contig3313_3_1 and A_nodosum_M_contig3313_2_1 and A_nodosum_M_contig995_11_4) or (A_nodosum_M_contig3313_2_1) or (A_nodosum_M_contig332_37_1).
- α-D-glucopyranose 1-phosphate <-> D-glucopyranose 6-phosphate in the cytosol. alpha-D-Glucose 1-phosphate 1,6-phosphomutase, encoded by (A_nodosum_M_contig578_41_2) or (A_nodosum_M_contig2446_2_6) or (A_nodosum_M_contig552_38_2) or (A_nodosum_M_contig183_21_4) or (A_nodosum_M_contig75_104_2).

sorbitol biosynthesis II
- D-glucono-1,5-lactone + H2O -> H+ + D-gluconate in the cytosol. D-Glucono-1,5-lactone lactonohydrolase, encoded by (A_nodosum_M_contig122_47_2) or (A_nodosum_M_contig28_81_1) or (A_nodosum_M_contig53_70_1) or (A_nodosum_M_contig236_4_1).
- ATP + D-gluconate -> H+ + D-gluconate 6-phosphate + ADP in the cytosol. ATP:D-Gluconate 6-phosphotransferase, encoded by A_nodosum_M_contig712_13_2.

D-gluconate degradation
- ATP + D-gluconate -> H+ + D-gluconate 6-phosphate + ADP in the cytosol. ATP:D-Gluconate 6-phosphotransferase, encoded by A_nodosum_M_contig712_13_2.

L-idonate degradation
- ATP + D-gluconate -> H+ + D-gluconate 6-phosphate + ADP in the cytosol. ATP:D-Gluconate 6-phosphotransferase, encoded by A_nodosum_M_contig712_13_2.

glucose degradation (oxidative)
- D-glucono-1,5-lactone + H2O -> H+ + D-gluconate in the cytosol. D-Glucono-1,5-lactone lactonohydrolase, encoded by (A_nodosum_M_contig122_47_2) or (A_nodosum_M_contig28_81_1) or (A_nodosum_M_contig53_70_1) or (A_nodosum_M_contig236_4_1).

L-ascorbate biosynthesis VI (engineered pathway)
- D-glucono-1,5-lactone + H2O -> H+ + D-gluconate in the cytosol. D-Glucono-1,5-lactone lactonohydrolase, encoded by (A_nodosum_M_contig122_47_2) or (A_nodosum_M_contig28_81_1) or (A_nodosum_M_contig53_70_1) or (A_nodosum_M_contig236_4_1).

L-glutamate degradation X
- NAD(P)+ + H2O + L-glutamate <-> NAD(P)H + 2-oxoglutarate + ammonium + H+ in the cytosol. L-Glutamate:NAD+ oxidoreductase (deaminating), encoded by (A_nodosum_M_contig712_7_8) or (A_nodosum_M_contig2343_8_1 and A_nodosum_M_contig98_75_1).

L-glutamate biosynthesis II
- NAD(P)+ + H2O + L-glutamate <-> NAD(P)H + 2-oxoglutarate + ammonium + H+ in the cytosol. L-Glutamate:NAD+ oxidoreductase (deaminating), encoded by (A_nodosum_M_contig712_7_8) or (A_nodosum_M_contig2343_8_1 and A_nodosum_M_contig98_75_1).

L-glutamate degradation XI (reductive Stickland reaction)
- H2O + L-glutamate + NAD+ <-> 2-oxoglutarate + ammonium + NADH + H+ in the cytosol. L-Glutamate:NAD+ oxidoreductase (deaminating), encoded by (A_nodosum_M_contig712_7_8) or (A_nodosum_M_contig2343_8_1 and A_nodosum_M_contig98_75_1).
- (R)-2-hydroxyglutarate + NAD+ <-> 2-oxoglutarate + NADH + H+ in the cytosol. KETOGLUTREDUCT-RXN, encoded by (A_nodosum_M_contig206_37_2) or (A_nodosum_M_contig113_15_2) or (A_nodosum_M_contig587_12_1) or (A_nodosum_M_contig512_9_1) or (A_nodosum_M_contig587_12_1 and A_nodosum_M_contig206_37_2).

L-glutamate degradation I
- H2O + L-glutamate + NAD+ <-> 2-oxoglutarate + ammonium + NADH + H+ in the cytosol. L-Glutamate:NAD+ oxidoreductase (deaminating), encoded by (A_nodosum_M_contig712_7_8) or (A_nodosum_M_contig2343_8_1 and A_nodosum_M_contig98_75_1).

ethene biosynthesis IV (engineered)
- H2O + L-glutamate + NAD+ <-> 2-oxoglutarate + ammonium + NADH + H+ in the cytosol. L-Glutamate:NAD+ oxidoreductase (deaminating), encoded by (A_nodosum_M_contig712_7_8) or (A_nodosum_M_contig2343_8_1 and A_nodosum_M_contig98_75_1).

L-glutamate biosynthesis V
- 2-oxoglutarate + L-glutamine + 2 a reduced ferredoxin [iron-sulfur] cluster + 2 H+ -> 2 L-glutamate + 2 an oxidized ferredoxin [iron-sulfur] cluster in the cytosol. L-glutamate:ferredoxin oxidoreductase (transaminating), encoded by (A_nodosum_M_contig6_114_3) or (A_nodosum_M_contig125_47_1) or (A_nodosum_M_contig742_14_1) or (A_nodosum_M_contig594_37_2).

ammonia assimilation cycle II
- 2-oxoglutarate + L-glutamine + 2 a reduced ferredoxin [iron-sulfur] cluster + 2 H+ -> 2 L-glutamate + 2 an oxidized ferredoxin [iron-sulfur] cluster in the cytosol. L-glutamate:ferredoxin oxidoreductase (transaminating), encoded by (A_nodosum_M_contig6_114_3) or (A_nodosum_M_contig125_47_1) or (A_nodosum_M_contig742_14_1) or (A_nodosum_M_contig594_37_2).
- ammonium + L-glutamate + ATP -> H+ + L-glutamine + ADP + phosphate in the cytosol. L-Glutamate:ammonia ligase (ADP-forming), encoded by (A_nodosum_M_contig186_49_1 and A_nodosum_M_contig3478_1_1 and A_nodosum_M_contig2626_12_1 and A_nodosum_M_contig186_61_1 and A_nodosum_M_contig186_48_1 and A_nodosum_M_contig186_52_1 and A_nodosum_M_contig795_14_1 and A_nodosum_M_contig186_65_1 and A_nodosum_M_contig186_51_1) or (A_nodosum_M_contig758_21_1) or (A_nodosum_M_contig186_49_1 and A_nodosum_M_contig3478_1_1 and A_nodosum_M_contig186_61_1 and A_nodosum_M_contig186_48_1 and A_nodosum_M_contig186_52_1 and A_nodosum_M_contig795_14_1 and A_nodosum_M_contig186_65_1 and A_nodosum_M_contig186_51_1) or (A_nodosum_M_contig1645_18_1) or (A_nodosum_M_contig2626_12_1) or (A_nodosum_M_contig186_62_1 and A_nodosum_M_contig186_55_1) or (A_nodosum_M_contig186_49_1 and A_nodosum_M_contig3478_1_1 and A_nodosum_M_contig186_51_1 and A_nodosum_M_contig186_48_1 and A_nodosum_M_contig186_52_1 and A_nodosum_M_contig186_65_1 and A_nodosum_M_contig186_61_1) or (A_nodosum_M_contig795_14_1) or (A_nodosum_M_contig186_49_1 and A_nodosum_M_contig3478_1_1 and A_nodosum_M_contig2626_12_1 and A_nodosum_M_contig186_51_1 and A_nodosum_M_contig186_48_1 and A_nodosum_M_contig186_62_1 and A_nodosum_M_contig186_52_1 and A_nodosum_M_contig795_14_1 and A_nodosum_M_contig186_55_1 and A_nodosum_M_contig186_65_1 and A_nodosum_M_contig186_61_1).

ammonia assimilation cycle I
- L-glutamine + 2-oxoglutarate + NADH + H+ -> 2 L-glutamate + NAD+ in the cytosol. L-glutamate:NAD+ oxidoreductase (transaminating), encoded by (A_nodosum_M_contig6_114_3 and A_nodosum_M_contig594_37_2) or (A_nodosum_M_contig125_47_1) or (A_nodosum_M_contig6_114_3) or (A_nodosum_M_contig594_37_2).
- ammonium + L-glutamate + ATP -> H+ + L-glutamine + ADP + phosphate in the cytosol. L-Glutamate:ammonia ligase (ADP-forming), encoded by (A_nodosum_M_contig186_49_1 and A_nodosum_M_contig3478_1_1 and A_nodosum_M_contig2626_12_1 and A_nodosum_M_contig186_61_1 and A_nodosum_M_contig186_48_1 and A_nodosum_M_contig186_52_1 and A_nodosum_M_contig795_14_1 and A_nodosum_M_contig186_65_1 and A_nodosum_M_contig186_51_1) or (A_nodosum_M_contig758_21_1) or (A_nodosum_M_contig186_49_1 and A_nodosum_M_contig3478_1_1 and A_nodosum_M_contig186_61_1 and A_nodosum_M_contig186_48_1 and A_nodosum_M_contig186_52_1 and A_nodosum_M_contig795_14_1 and A_nodosum_M_contig186_65_1 and A_nodosum_M_contig186_51_1) or (A_nodosum_M_contig1645_18_1) or (A_nodosum_M_contig2626_12_1) or (A_nodosum_M_contig186_62_1 and A_nodosum_M_contig186_55_1) or (A_nodosum_M_contig186_49_1 and A_nodosum_M_contig3478_1_1 and A_nodosum_M_contig186_51_1 and A_nodosum_M_contig186_48_1 and A_nodosum_M_contig186_52_1 and A_nodosum_M_contig186_65_1 and A_nodosum_M_contig186_61_1) or (A_nodosum_M_contig795_14_1) or (A_nodosum_M_contig186_49_1 and A_nodosum_M_contig3478_1_1 and A_nodosum_M_contig2626_12_1 and A_nodosum_M_contig186_51_1 and A_nodosum_M_contig186_48_1 and A_nodosum_M_contig186_62_1 and A_nodosum_M_contig186_52_1 and A_nodosum_M_contig795_14_1 and A_nodosum_M_contig186_55_1 and A_nodosum_M_contig186_65_1 and A_nodosum_M_contig186_61_1).

L-glutamate biosynthesis IV
- L-glutamine + 2-oxoglutarate + NADH + H+ -> 2 L-glutamate + NAD+ in the cytosol. L-glutamate:NAD+ oxidoreductase (transaminating), encoded by (A_nodosum_M_contig6_114_3 and A_nodosum_M_contig594_37_2) or (A_nodosum_M_contig125_47_1) or (A_nodosum_M_contig6_114_3) or (A_nodosum_M_contig594_37_2).

L-glutamine degradation II
- L-glutamine + 2-oxoglutarate + NADPH + H+ -> 2 L-glutamate + NADP+ in the cytosol. L-Glutamate:NADP+ oxidoreductase (transaminating), encoded by (A_nodosum_M_contig125_47_1) or (A_nodosum_M_contig594_37_2) or (A_nodosum_M_contig6_114_3) or (A_nodosum_M_contig6_114_3 and A_nodosum_M_contig594_37_2).

L-aspartate degradation III (anaerobic)
- ammonium + L-glutamate + ATP -> H+ + L-glutamine + ADP + phosphate in the cytosol. L-Glutamate:ammonia ligase (ADP-forming), encoded by (A_nodosum_M_contig186_49_1 and A_nodosum_M_contig3478_1_1 and A_nodosum_M_contig2626_12_1 and A_nodosum_M_contig186_61_1 and A_nodosum_M_contig186_48_1 and A_nodosum_M_contig186_52_1 and A_nodosum_M_contig795_14_1 and A_nodosum_M_contig186_65_1 and A_nodosum_M_contig186_51_1) or (A_nodosum_M_contig758_21_1) or (A_nodosum_M_contig186_49_1 and A_nodosum_M_contig3478_1_1 and A_nodosum_M_contig186_61_1 and A_nodosum_M_contig186_48_1 and A_nodosum_M_contig186_52_1 and A_nodosum_M_contig795_14_1 and A_nodosum_M_contig186_65_1 and A_nodosum_M_contig186_51_1) or (A_nodosum_M_contig1645_18_1) or (A_nodosum_M_contig2626_12_1) or (A_nodosum_M_contig186_62_1 and A_nodosum_M_contig186_55_1) or (A_nodosum_M_contig186_49_1 and A_nodosum_M_contig3478_1_1 and A_nodosum_M_contig186_51_1 and A_nodosum_M_contig186_48_1 and A_nodosum_M_contig186_52_1 and A_nodosum_M_contig186_65_1 and A_nodosum_M_contig186_61_1) or (A_nodosum_M_contig795_14_1) or (A_nodosum_M_contig186_49_1 and A_nodosum_M_contig3478_1_1 and A_nodosum_M_contig2626_12_1 and A_nodosum_M_contig186_51_1 and A_nodosum_M_contig186_48_1 and A_nodosum_M_contig186_62_1 and A_nodosum_M_contig186_52_1 and A_nodosum_M_contig795_14_1 and A_nodosum_M_contig186_55_1 and A_nodosum_M_contig186_65_1 and A_nodosum_M_contig186_61_1).

ammonia assimilation cycle III
- ammonium + L-glutamate + ATP -> H+ + L-glutamine + ADP + phosphate in the cytosol. L-Glutamate:ammonia ligase (ADP-forming), encoded by (A_nodosum_M_contig186_49_1 and A_nodosum_M_contig3478_1_1 and A_nodosum_M_contig2626_12_1 and A_nodosum_M_contig186_61_1 and A_nodosum_M_contig186_48_1 and A_nodosum_M_contig186_52_1 and A_nodosum_M_contig795_14_1 and A_nodosum_M_contig186_65_1 and A_nodosum_M_contig186_51_1) or (A_nodosum_M_contig758_21_1) or (A_nodosum_M_contig186_49_1 and A_nodosum_M_contig3478_1_1 and A_nodosum_M_contig186_61_1 and A_nodosum_M_contig186_48_1 and A_nodosum_M_contig186_52_1 and A_nodosum_M_contig795_14_1 and A_nodosum_M_contig186_65_1 and A_nodosum_M_contig186_51_1) or (A_nodosum_M_contig1645_18_1) or (A_nodosum_M_contig2626_12_1) or (A_nodosum_M_contig186_62_1 and A_nodosum_M_contig186_55_1) or (A_nodosum_M_contig186_49_1 and A_nodosum_M_contig3478_1_1 and A_nodosum_M_contig186_51_1 and A_nodosum_M_contig186_48_1 and A_nodosum_M_contig186_52_1 and A_nodosum_M_contig186_65_1 and A_nodosum_M_contig186_61_1) or (A_nodosum_M_contig795_14_1) or (A_nodosum_M_contig186_49_1 and A_nodosum_M_contig3478_1_1 and A_nodosum_M_contig2626_12_1 and A_nodosum_M_contig186_51_1 and A_nodosum_M_contig186_48_1 and A_nodosum_M_contig186_62_1 and A_nodosum_M_contig186_52_1 and A_nodosum_M_contig795_14_1 and A_nodosum_M_contig186_55_1 and A_nodosum_M_contig186_65_1 and A_nodosum_M_contig186_61_1).

L-aspartate degradation II (aerobic)
- ammonium + L-glutamate + ATP -> H+ + L-glutamine + ADP + phosphate in the cytosol. L-Glutamate:ammonia ligase (ADP-forming), encoded by (A_nodosum_M_contig186_49_1 and A_nodosum_M_contig3478_1_1 and A_nodosum_M_contig2626_12_1 and A_nodosum_M_contig186_61_1 and A_nodosum_M_contig186_48_1 and A_nodosum_M_contig186_52_1 and A_nodosum_M_contig795_14_1 and A_nodosum_M_contig186_65_1 and A_nodosum_M_contig186_51_1) or (A_nodosum_M_contig758_21_1) or (A_nodosum_M_contig186_49_1 and A_nodosum_M_contig3478_1_1 and A_nodosum_M_contig186_61_1 and A_nodosum_M_contig186_48_1 and A_nodosum_M_contig186_52_1 and A_nodosum_M_contig795_14_1 and A_nodosum_M_contig186_65_1 and A_nodosum_M_contig186_51_1) or (A_nodosum_M_contig1645_18_1) or (A_nodosum_M_contig2626_12_1) or (A_nodosum_M_contig186_62_1 and A_nodosum_M_contig186_55_1) or (A_nodosum_M_contig186_49_1 and A_nodosum_M_contig3478_1_1 and A_nodosum_M_contig186_51_1 and A_nodosum_M_contig186_48_1 and A_nodosum_M_contig186_52_1 and A_nodosum_M_contig186_65_1 and A_nodosum_M_contig186_61_1) or (A_nodosum_M_contig795_14_1) or (A_nodosum_M_contig186_49_1 and A_nodosum_M_contig3478_1_1 and A_nodosum_M_contig2626_12_1 and A_nodosum_M_contig186_51_1 and A_nodosum_M_contig186_48_1 and A_nodosum_M_contig186_62_1 and A_nodosum_M_contig186_52_1 and A_nodosum_M_contig795_14_1 and A_nodosum_M_contig186_55_1 and A_nodosum_M_contig186_65_1 and A_nodosum_M_contig186_61_1).